Organism: Flavobacterium caeni. Proteins placed by automatic annotation (unreviewed entries).

Sub-pathway: XMP from IMP
Step 1 of 1: IMP dehydrogenase (EC 1.1.1.205). Genes: guaB (SAMN02927903_02473, A0A1G5J0A1)
  IMP + NAD(+) + H2O = XMP + NADH + H(+) [RHEA:11708]

Pathway: XMP biosynthesis via de novo pathway (purine metabolism) in Flavobacterium caeni.
